AGORA2 Murdochiella massiliensis CSUR P1987: Biotin metabolism
Organism: Murdochiella massiliensis CSUR P1987
3 reactions and 1 gene.
Reactions are grouped by the subsystem they have in other AGORA2 strains.

1. biotin-[acetyl-CoA-carboxylase] ligase, irreversible (BACCLi), EC 6.2.1.11, 6.3.4.9, 6.3.4.10, 6.3.4.11, 6.3.4.15
   Biotinyl-5-AMP + Diphosphate => ATP + Biotin + H+  (cytoplasm)
   Genes: BN3910_RS01440

2. Holocarboxylase Synthestase (Biotin Protein Ligase) (BTNPL)
   Apocarboxylase (Lys residue) + Biotinyl-5-AMP => AMP + Holocarboxylase (biotin covalent bound to Lys residue of apoC) + H+  (cytoplasm)
   Genes: BN3910_RS01440

3. biotin-carboxyl-carrier-protein:carbon-dioxide ligase (ADP-forming) (BTNCL), EC 6.3.4.14
   Holocarboxylase (biotin covalent bound to Lys residue of apoC) + ATP + Bicarbonate <=> ADP + Carboxybiotin-carboxyl-carrier protein + H+ + phosphate  (cytoplasm)
   Genes: BN3910_RS01440